Phospholipid metabolism in Mycolicibacterium thermoresistibile ATCC 19527

Class: Lipid metabolism. Proteins placed by automatic annotation (unreviewed entries).

Other members. Genes: KEK_16748 (G7CIG0), KEK_19973 (G7CLV2)
